# Mitophagy - animal - Neogale vison (American mink)
KEGG pathway nvs04137
Organism: Neogale vison (American mink) (Eukaryotes > Animals > Mammals > Carnivora)
Genes are placed on KEGG's reference pathway by orthology. The organism may not use every step.
Class: Cellular Processes > Transport and catabolism

[Interactions and regulation (reference wiring, genes placed by orthology)]
- AMFR activates the complex of UBA52 group (UBA52, RPS27A, UBB, UBC, 122900613 [RP-L40e], 122901119 [RP-L40e], 122907279 [RP-S27Ae], 122912786 [RP-S27Ae], 122893108 [UBB_C]) + MFN1 group (MFN1, MFN2, RHOT1, RHOT2, FKBP8, TOMM70) by ubiquitination.
- SMURF1/SMURF2 activates the complex of UBA52 group + MFN1 group by ubiquitination.
- TRAF2 activates the complex of UBA52 group + MFN1 group by ubiquitination.
- MARCHF5 activates the complex of UBA52 group + MFN1 group by ubiquitination.
- AMBRA1 activates PINK1 and HUWE1.
- PINK1 activates BCL2L1 by phosphorylation.
- BCL2L1 inhibits PGAM5.
- PGAM5 inhibits FUNDC1 by dephosphorylation.
- FUNDC1 binds GABARAPL1 group (GABARAPL1, GABARAP, GABARAPL2, MAP1LC3B, MAP1LC3A, MAP1LC3C, 122893938 [GABARAP]).
- HUWE1 activates the complex of UBA52 group + MFN1 group by ubiquitination.
- The complex of PINK1 + TOMM40/TOMM40L + TOMM70 + TOMM20L/TOMM20 + TOMM7 activates SIAH1/122896374 [SIAH1], ARIH1 and BECN1/BECN2.
- The complex of PINK1 + TOMM40/TOMM40L + TOMM70 + TOMM20L/TOMM20 + TOMM7 activates PRKN by phosphorylation.
- ARIH1 activates the complex of UBA52 group + MFN1 group by ubiquitination.
- SIAH1/122896374 [SIAH1] activates the complex of UBA52 group + MFN1 group by ubiquitination.
- PRKN activates the complex of UBA52 group + MFN1 group by ubiquitination.
- PRKN inhibits MFN2.
- MFN2 binds OPA1.
- MUL1 activates the complex of UBA52 group + MFN1 group by ubiquitination.
- TBK1 activates SQSTM1, CALCOCO2 and OPTN by phosphorylation.
- CALCOCO2 binds GABARAPL1 group.
- SQSTM1 binds GABARAPL1 group.
- OPTN binds GABARAPL1 group.
- USP8 activates PRKN.
- USP15 inhibits MFN1 group.
- MFN1 group binds TAX1BP1, SQSTM1, CALCOCO2, OPTN and NBR1.
- TAX1BP1 binds GABARAPL1 group.
- NBR1 binds GABARAPL1 group.
- USP30 inhibits MFN1 group.
- CSNK2A2 group (CSNK2A2, CSNK2A1, CSNK2B, 122894389 [CSNK2B]) inhibits FUNDC1 by phosphorylation.
- SRC inhibits FUNDC1 by phosphorylation.
- ULK1 activates FUNDC1, BNIP3 and BNIP3L group (BNIP3L, 122898766 [BNIP3L], 122898981 [BNIP3L], 122915643 [BNIP3L]) by phosphorylation.
- BNIP3L group binds GABARAPL1 group.
- BNIP3 binds GABARAPL1 group.
- EIF2AK3 phosphorylates EIF2S1.
- EIF2S1 activates ATF4.
- ATF4 induces expression of PRKN.
- HRAS group (HRAS, KRAS, NRAS, MRAS, RRAS, RRAS2, 122899136 [NRAS]) indirectly activates HIF1A.
- HIF1A induces expression of BNIP3 and BNIP3L group.
- MAPK10/MAPK8/MAPK9 activates JUN by phosphorylation.
- E2F1 induces expression of BNIP3.
- RELA represses expression of BNIP3.
- BCL2L13 binds GABARAPL1 group.
- FKBP8 binds GABARAPL1 group.
- MUL1 binds GABARAPL1 group.
- SAMM50 binds GABARAPL1 group.
- PHB2 binds GABARAPL1 group.
- NLRX1 binds GABARAPL1 group.
- MTX2/MTX3/MTX1 binds GABARAPL1 group.
- FOXO3 activates CITED2.
- CITED2 represses expression of BNIP3L group.
- SP1 induces expression of BNIP3L group.
- TP53 induces expression of BNIP3L group.
- RABGEF1 activates RAB5A/RAB5B/RAB5C.
- The complex of MON1A/MON1B + CCZ1 activates RAB7A/RAB7B.
- PRKN indirectly activates MITF, TFEB and TFE3.
- FIS1 activates TBC1D15/TBC1D17.
- TBC1D15/TBC1D17 activates RAB7A/RAB7B.

[Genes]
- HRAS (122913220): GTPase HRas isoform X1 [K02833]
- 122900613: ubiquitin-large subunit ribosomal protein L40e [K02927]
- 122901119: ubiquitin-large subunit ribosomal protein L40e [K02927]
- UBA52 (122909577): ubiquitin-60S ribosomal protein L40 [K02927]
- 122907279: ubiquitin-small subunit ribosomal protein S27Ae [K02977]
- 122912786: ubiquitin-small subunit ribosomal protein S27Ae [K02977]
- RPS27A (122916487): ubiquitin-40S ribosomal protein S27a [K02977]
- CSNK2A2 (122911399): casein kinase II subunit alpha' [K03097; EC 2.7.11.1]
- CSNK2A1 (122916185): casein kinase II subunit alpha [K03097; EC 2.7.11.1]
- 122894389: casein kinase II subunit beta-like [K03115]
- CSNK2B (122911611): casein kinase II subunit beta isoform X1 [K03115]
- TRAF2 (122917083): TNF receptor-associated factor 2 isoform X1 [K03173; EC 2.3.2.27]
- EIF2S1 (122893967): eukaryotic translation initiation factor 2 subunit 1 [K03237]
- ATF4 (122891883): cyclic AMP-dependent transcription factor ATF-4 [K04374]
- MAPK10 (122889452): mitogen-activated protein kinase 10 isoform X1 [K04440; EC 2.7.11.24]
- MAPK8 (122900866): mitogen-activated protein kinase 8 isoform X1 [K04440; EC 2.7.11.24]
- MAPK9 (122915651): mitogen-activated protein kinase 9 isoform X1 [K04440; EC 2.7.11.24]
- JUN (122900023): transcription factor AP-1 [K04448]
- TP53 (122906719): cellular tumor antigen p53 [K04451]
- 122896374: E3 ubiquitin-protein ligase SIAH1A-like [K04506; EC 2.3.2.27]
- SIAH1 (122911474): E3 ubiquitin-protein ligase SIAH1 isoform X1 [K04506; EC 2.3.2.27]
- PRKN (122902732): E3 ubiquitin-protein ligase parkin isoform X1 [K04556; EC 2.3.2.31]
- BCL2L1 (122916174): bcl-2-like protein 1 isoform X1 [K04570]
- SMURF1 (122895851): E3 ubiquitin-protein ligase SMURF1 isoform X1 [K04678; EC 2.3.2.26]
- SMURF2 (122906071): E3 ubiquitin-protein ligase SMURF2 [K04678; EC 2.3.2.26]
- SP1 (122892412): transcription factor Sp1 [K04684]
- RELA (122913121): transcription factor p65 [K04735]
- TBK1 (122891093): serine/threonine-protein kinase TBK1 [K05410; EC 2.7.11.10]
- PINK1 (122899531): serine/threonine-protein kinase PINK1, mitochondrial [K05688; EC 2.7.11.1]
- SRC (122916091): proto-oncogene tyrosine-protein kinase Src isoform X1 [K05704; EC 2.7.10.2]
- MFN2 (122899464): mitofusin-2 isoform X1 [K06030; EC 3.6.5.-]
- SAMM50 (122891388): sorting and assembly machinery component 50 homolog [K07277]
- KRAS (122892446): GTPase KRas isoform X1 [K07827]
- 122899136: LOW QUALITY PROTEIN: GTPase NRas-like [K07828]
- NRAS (122900359): GTPase NRas [K07828]
- RRAS (122911814): ras-related protein R-Ras [K07829]
- RRAS2 (122912742): ras-related protein R-Ras2 isoform X1 [K07830]
- MRAS (122908906): ras-related protein M-Ras [K07831]
- RHOT1 (122906445): mitochondrial Rho GTPase 1 [K07870; EC 3.6.5.-]
- RHOT2 (122896115): mitochondrial Rho GTPase 2 [K07871; EC 3.6.5.-]
- RAB5A (122909015): ras-related protein Rab-5A [K07887]
- RAB5B (122892414): ras-related protein Rab-5B [K07888]
- RAB5C (122906201): ras-related protein Rab-5C [K07889]
- RAB7A (122909146): ras-related protein Rab-7a [K07897; EC 3.6.5.2]
- RAB7B (122918854): ras-related protein Rab-7b [K07898]
- HIF1A (122894188): hypoxia-inducible factor 1-alpha [K08268]
- BECN1 (122906173): beclin-1 isoform X1 [K08334]
- BECN2 (122917964): beclin-2 [K08334]
- GABARAPL1 (122891208): gamma-aminobutyric acid receptor-associated protein-like 1 [K08341]
- 122893938: gamma-aminobutyric acid receptor-associated protein [K08341]
- GABARAP (122906688): gamma-aminobutyric acid receptor-associated protein [K08341]
- GABARAPL2 (122911227): gamma-aminobutyric acid receptor-associated protein-like 2 [K08341]
- 122893108: ubiquitin B/C [K08770]
- UBC (122903087): LOW QUALITY PROTEIN: polyubiquitin-C [K08770]
- UBB (122906794): polyubiquitin-B [K08770]
- EIF2AK3 (122915073): eukaryotic translation initiation factor 2-alpha kinase 3 [K08860; EC 2.7.11.1]
- TFE3 (122896907): transcription factor E3 [K09105]
- FOXO3 (122904039): forkhead box protein O3 [K09408]
- MITF (122909276): microphthalmia-associated transcription factor isoform X1 [K09455]
- FKBP8 (122909579): peptidyl-prolyl cis-trans isomerase FKBP8 isoform X1 [K09574; EC 5.2.1.8]
- MAP1LC3B (122911155): microtubule-associated proteins 1A/1B light chain 3B [K10435]
- MAP1LC3A (122915580): microtubule-associated proteins 1A/1B light chain 3A [K10435]
- MAP1LC3C (122917965): microtubule-associated proteins 1A/1B light chain 3C [K10435]
- HUWE1 (122896381): E3 ubiquitin-protein ligase HUWE1 isoform X1 [K10592; EC 2.3.2.26]
- AMFR (122911434): E3 ubiquitin-protein ligase AMFR [K10636; EC 2.3.2.36]
- MARCHF5 (122900927): E3 ubiquitin-protein ligase MARCHF5 [K10660; EC 2.3.2.27]
- TOMM40 (122911960): mitochondrial import receptor subunit TOM40 homolog [K11518]
- TOMM40L (122918374): mitochondrial import receptor subunit TOM40B isoform X1 [K11518]
- USP8 (122894368): ubiquitin carboxyl-terminal hydrolase 8 isoform X1 [K11839; EC 3.4.19.12]
- USP30 (122903328): ubiquitin carboxyl-terminal hydrolase 30 [K11851; EC 3.4.19.12]
- ARIH1 (122893758): E3 ubiquitin-protein ligase ARIH1 [K11968; EC 2.3.2.31]
- NLRX1 (122912360): NLR family member X1 [K12653]
- VCP (122917497): transitional endoplasmic reticulum ATPase [K13525]
- SQSTM1 (122915724): sequestosome-1 [K14381]
- BNIP3 (122901226): BCL2/adenovirus E1B 19 kDa protein-interacting protein 3 [K15464]
- BNIP3L (122889624): BCL2/adenovirus E1B 19 kDa protein-interacting protein 3-like isoform X1 [K15465]
- 122898766: BCL2/adenovirus E1B 19 kDa protein-interacting protein 3-like [K15465]
- 122898981: BCL2/adenovirus E1B 19 kDa protein-interacting protein 3-like [K15465]
- 122915643: BCL2/adenovirus E1B 19 kDa protein-interacting protein 3-like [K15465]
- BCL2L13 (122891539): Bcl-2-like protein 13 [K15485]
- TFEB (122907909): transcription factor EB isoform X1 [K15590]
- PGAM5 (122903112): serine/threonine-protein phosphatase PGAM5, mitochondrial isoform X1 [K15637; EC 3.1.3.16]
- MUL1 (122899528): mitochondrial ubiquitin ligase activator of NFKB 1 [K15688; EC 2.3.2.27]
- OPA1 (122908811): dynamin-like 120 kDa protein, mitochondrial isoform X1 [K17079; EC 3.6.5.5]
- PHB2 (122892240): prohibitin 2 [K17081]
- E2F1 (122916153): transcription factor E2F1 [K17454]
- TOMM70 (122908443): mitochondrial import receptor subunit TOM70 [K17768]
- TOMM20L (122892932): TOMM20-like protein 1 [K17770]
- TOMM20 (122900580): mitochondrial import receptor subunit TOM20 homolog [K17770]
- TOMM7 (122904896): mitochondrial import receptor subunit TOM7 homolog isoform X1 [K17771]
- MTX2 (122902623): metaxin [K17776]
- MTX3 (122918175): metaxin [K17776]
- MTX1 (122918266): metaxin [K17776]
- 122897983: autophagy-related protein 9A [K17907]
- ATG9A (122902329): autophagy-related protein 9A [K17907]
- ATG9B (122905199): autophagy-related protein 9B [K17907]
- FIS1 (122895326): mitochondrial fission 1 protein [K17969]
- AMBRA1 (122912882): activating molecule in BECN1-regulated autophagy protein 1 isoform X1 [K17985]
- FUNDC1 (122896881): FUN14 domain-containing protein 1 [K17986]
- NBR1 (122906162): next to BRCA1 gene 1 protein [K17987]
- TBC1D17 (122911801): TBC1 domain family member 17 isoform X1 [K19945]
- OPTN (122891343): optineurin isoform X1 [K19946]
- RABGEF1 (122895463): rab5 GDP/GTP exchange factor isoform X1 [K20131]
- TBC1D15 (122892115): TBC1 domain family member 15 isoform X1 [K20168]
- MON1A (122909412): vacuolar fusion protein MON1 homolog A [K20195]
- MON1B (122911221): vacuolar fusion protein MON1 homolog B [K20195]
- USP15 (122892399): ubiquitin carboxyl-terminal hydrolase 15 isoform X1 [K21343; EC 3.4.19.12]
- TAX1BP1 (122904938): tax1-binding protein 1 isoform X1 [K21347]
- CALCOCO2 (122906612): calcium-binding and coiled-coil domain-containing protein 2 [K21348]
- MFN1 (122908714): mitofusin 1 [K21356; EC 3.6.5.-]
- ULK1 (122903104): serine/threonine-protein kinase ULK1 isoform X1 [K21357; EC 2.7.11.1]
- CITED2 (122906118): Cbp/p300-interacting transactivator 2 [K21361]
- CCZ1 (122896168): vacuolar fusion protein CCZ1 homolog [K27045]
